Phytohormone action > cytokinin
Tripterygium wilfordii, MapMan bin assignment (PLAZA 5.0)

Identifier: 11.4
Parent bin: Phytohormone action
Child terms with annotated genes: Phytohormone action > cytokinin > biosynthesis (20); Phytohormone action > cytokinin > perception and signal transduction (40); Phytohormone action > cytokinin > conjugation and degradation (11); Phytohormone action > cytokinin > transport (3)

Phytohormone action > cytokinin > biosynthesis (20):
TWI09G0963 TWI09G1353 TWI14G1291 TWI31G1065 TWI31G1186 TWI31G1210 TWI32G0165 TWI36G0654 TWI36G1210 TWI53G0324 TWI53G1481 TWI56G0925 TWI59G0382 TWI63G1152 TWI74G0052 TWI74G0798 TWI77G0535 TWI79G0254 TWI79G0665 TWI79G1582

Phytohormone action > cytokinin > perception and signal transduction (40):
TWI75G1846 TWI09G0272 TWI09G1352 TWI73G1032 TWI63G1532 TWI53G1389 TWI12G0066 TWI32G1028 TWI34G0993 TWI39G1247 TWI34G1910 TWI14G0109 TWI12G0025 TWI36G1281 TWI09G0744 TWI79G1359 TWI73G0342 TWI74G1239 TWI18G0933 TWI12G0413 TWI63G0173 TWI18G0009 TWI60G1624 TWI32G1316 TWI34G0040
TWI34G0670 TWI74G1594 TWI34G0124 TWI56G0358 TWI77G0159 TWI36G0233 TWI75G1191 TWI14G0158 TWI38G1009 TWI74G1431 TWI18G1312 TWI36G1368 TWI73G0501 TWI63G1441 TWI34G0157

Phytohormone action > cytokinin > conjugation and degradation (11):
TWI34G0313, TWI34G1628, TWI36G1595, TWI38G0554, TWI53G0210, TWI56G1097, TWI63G0152, TWI63G0879, TWI74G1370, TWI77G0860, TWI79G0800

Phytohormone action > cytokinin > transport (3):
TWI79G1012, TWI31G0662, TWI75G1019
